UMP biosynthesis via salvage pathway in Flavobacterium crocinum

Class: Pyrimidine metabolism. Proteins placed by automatic annotation (unreviewed entries).

Sub-pathway: UMP from uridine
Step 1 of 1: uridine/cytidine kinase (EC 2.7.1.48). Genes: HYN56_00035 (A0A2S1YF73)
  uridine + ATP = UMP + ADP + H(+) [RHEA:16825]
  cytidine + ATP = CMP + ADP + H(+) [RHEA:24674]
